Organism: Digitaria exilis
Source: MapMan bin assignment (PLAZA 5.0)

Genes assigned to this bin (2):
- Dexi9A01G0001320
- Dexi9B01G0001230

MapMan bin: Lipid metabolism > fatty acid biosynthesis > plastidial fatty acid synthase (ptFAS) system > elongation of exogenous fatty acid chains > medium-chain acyl-ACP synthetase
Identifier: 5.1.4.6.1
Parent bin: Lipid metabolism > fatty acid biosynthesis > plastidial fatty acid synthase (ptFAS) system > elongation of exogenous fatty acid chains
